TRNA-queuosine biosynthesis in Noviherbaspirillum denitrificans

Class: tRNA modification. Proteins placed by automatic annotation (unreviewed entries).

Member: preQ1 synthase (EC 1.7.1.13). Genes: queF (AYR66_26725, A0A254TPJ5)
  7-aminomethyl-7-carbaguanine + 2 NADP(+) = 7-cyano-7-carbaguanine + 2 NADPH + 3 H(+) [RHEA:13409]
Member: tRNA-guanosine(34) preQ1 transglycosylase (EC 2.4.2.29). Genes: tgt (AYR66_12730, A0A254TC63)
  7-aminomethyl-7-carbaguanine + guanosine(34) in tRNA = 7-aminomethyl-7-carbaguanosine(34) in tRNA + guanine [RHEA:24104]
Member: S-adenosylmethionine:tRNA ribosyltransferase-isomerase (EC 2.4.99.17). Genes: queA (AYR66_12735, A0A254TFY7)
  7-aminomethyl-7-carbaguanosine(34) in tRNA + S-adenosyl-L-methionine = epoxyqueuosine(34) in tRNA + adenine + L-methionine + 2 H(+) [RHEA:32155]
Member: epoxyqueuosine reductase (EC 1.17.99.6). Genes: queG (AYR66_14485, A0A254TD91)
  epoxyqueuosine(34) in tRNA + AH2 = queuosine(34) in tRNA + A + H2O [RHEA:32159]
